L-phenylalanine degradation in Yoonia sediminilitoris

Class: Amino-acid degradation. Proteins placed by automatic annotation (unreviewed entries).

Other members. Genes: C8N45_11040 (A0A2T6KBW0)
